spermidine biosynthesis I

Organism: Dianthus caryophyllus
Source: CarnationCyc enzyme list, placed on PMN pathways by enzyme name (computationally predicted pathway/genome database)

Reactions in order:
1. S-adenosyl-L-methionine + H+ => S-adenosyl 3-(methylsulfanyl)propylamine + CO2 (EC 4.1.1.50; SAMDECARB-RXN)
   enzyme: S-adenosylmethionine decarboxylase, encoded by DCA17190, DCA28802, DCA42339
2. putrescine + S-adenosyl 3-(methylsulfanyl)propylamine => H+ + spermidine + S-methyl-5'-thioadenosine (EC 2.5.1.16; SPERMIDINESYN-RXN)
   enzyme: spermidine synthase, encoded by DCA35196, DCA24983, DCA59873, DCA26673, DCA51864, DCA4546, DCA39998, DCA56525, DCA56526, DCA56527, DCA48099

Genes (14): DCA17190, DCA28802, DCA42339, DCA35196, DCA24983, DCA59873, DCA26673, DCA51864, DCA4546, DCA39998, DCA56525, DCA56526, DCA56527, DCA48099

Identifier: BSUBPOLYAMSYN-PWY
Synonyms: arginine degradation to spermidine; spermidine biosynthesis
Pathway class: Spermidine Biosynthesis
Part of: L-methionine salvage cycle I (bacteria and plants); superpathway of polyamine biosynthesis II; superpathway of polyamine biosynthesis
Linked pathways: putrescine -> putrescine biosynthesis I -> putrescine biosynthesis III; S-adenosyl-L-methionine -> S-adenosyl-L-methionine biosynthesis
Evidence in the reference record: experimental

Summary (from the reference record of this pathway):
General Information: The polyamines (the most common of which are putrescine, spermidine and spermine) are a group of positively charged organic polycations that are involved in many biological processes, including binding to nucleic acids, stabilizing membranes, and stimulating several enzymes. In plants, polyamines have been involved in senescence and morphogenesis [PMID 11537482]. Their specific molecular functions in vivo are however not yet fully understood. putrescine and spermidine are found in all life forms, and spermine is found mostly in eukaryotes. spermidine is formed by the addition of a propylamine moiety to putrescine, catalyzed by an aminopropyltransferase termed spermidine synthase. The propylamine group is transferred from S-adenosyl 3-(methylthio)propylamine, which is produced by the action of the pyruvoyl-containing enzyme adenosylmethionine decarboxylase. The other product of the aminopropyltransferase reaction is S-methyl-5'-thioadenosine (MTA), which is recycled back to L-methionine.
